A KEGG organism pathway
Organism: Syngnathoides biaculeatus (alligator pipefish) (Eukaryotes > Animals > Fishes > other Teleostei)
The steps and any description are KEGG's general ones. This genome's genes are matched to them by orthology.

Reactions:
* OPC8-CoA => trans-2-Enoyl-OPC8-CoA. OPC8-CoA + FAD <=> trans-2-Enoyl-OPC8-CoA + FADH2 (R07888, EC 1.3.3.6). Catalysed by acyl-CoA oxidase: acox3 (133494764), acox1 (133505702).
* 3-Oxo-OPC8-CoA => OPC6-CoA. OPC6-CoA + Acetyl-CoA <=> CoA + 3-Oxo-OPC8-CoA (R07891, EC 2.3.1.16). Catalysed by acetyl-CoA acyltransferase 1: acaa1 (133506171).
* OPC6-CoA => trans-2-Enoyl-OPC6-CoA. OPC6-CoA + FAD <=> trans-2-Enoyl-OPC6-CoA + FADH2 (R07892, EC 1.3.3.6). Catalysed by acyl-CoA oxidase: acox3, acox1.
* 3-Oxo-OPC6-CoA => OPC4-CoA. OPC4-CoA + Acetyl-CoA <=> CoA + 3-Oxo-OPC6-CoA (R07895, EC 2.3.1.16). Catalysed by acetyl-CoA acyltransferase 1: acaa1.
* OPC4-CoA => trans-2-Enoyl-OPC4-CoA. OPC4-CoA + FAD <=> trans-2-Enoyl-OPC4-CoA + FADH2 (R07896, EC 1.3.3.6). Catalysed by acyl-CoA oxidase: acox3, acox1.
* 3-Oxo-OPC4-CoA => (+)-7-Isojasmonic acid CoA. (+)-7-Isojasmonic acid CoA + Acetyl-CoA <=> CoA + 3-Oxo-OPC4-CoA (R07899, EC 2.3.1.16). Catalysed by acetyl-CoA acyltransferase 1: acaa1.
* (9Z,12Z,15Z)-Octadecatrienoic acid => Stearidonic acid. (9Z,12Z,15Z)-Octadecatrienoic acid + Reduced acceptor + Oxygen <=> Stearidonic acid + Acceptor + 2 H2O (R07861, EC 1.14.19.-). Catalysed by acyl-CoA 6-desaturase (Delta-6 desaturase): fads2 (133502004).
* Phosphatidylcholine => (9Z,12Z,15Z)-Octadecatrienoic acid. Phosphatidylcholine + H2O <=> 1-Acyl-sn-glycero-3-phosphocholine + (9Z,12Z,15Z)-Octadecatrienoic acid (R07859, EC 3.1.1.4). Catalysed by secretory phospholipase A2: 133491212, pla2g1b (133499577), pla2g12a (133506418), 133506459, pla2g12b (133509764), pla2g10 (133514459); phospholipase B1, membrane-associated: 133496578, si:dkey-177p2.18 (133496620), 133512919; cytosolic phospholipase A2: pla2g4ab (133503383), 133510263, 133510264; calcium-independent phospholipase A2: pla2g6 (133505781); HRAS-like suppressor 3: plaat1l (133507276), rarres3 (133509153).
* Phosphatidylcholine => (9Z,12Z,15Z)-Octadecatrienoic acid. Phosphatidylcholine + H2O <=> 2-Acyl-sn-glycero-3-phosphocholine + (9Z,12Z,15Z)-Octadecatrienoic acid (R07860, EC 3.1.1.32). Catalysed by HRAS-like suppressor 3: plaat1l, rarres3.

This pathway is alpha-Linolenic acid metabolism - Syngnathoides biaculeatus (alligator pipefish).
KEGG pathway sbia00592
Class: Metabolism > Lipid metabolism
